Nitrogen metabolism in Phormidium nigroviride PCC 7112
Subsystem of KBase model GCF_000317475.1, a genome-scale metabolic model of Phormidium nigroviride PCC 7112. It holds 6 reactions and 8 genes.
The model file names no subsystems; reactions are grouped by the subsystem or pathway that their identifiers have in BiGG, VMH, KEGG or MetaCyc, so a group may be only a fragment of its pathway.

1. carbonate hydro-lyase (carbon-dioxide-forming), EC 4.2.1.1
   H+ + H2CO3 ⇌ H2O + CO2  (cytosol)
   Genes: OSC7112_RS19385 and OSC7112_RS10495 and OSC7112_RS10220

2. Ammonia:ferredoxin oxidoreductase, EC 1.7.7.1
   2 H2O + NH3 + 6 Oxidizedferredoxin ⇌ 8 H+ + Nitrite + 6 Reducedferredoxin  (cytosol)
   Genes: OSC7112_RS28285

3. ammonium-hydroxide:NADP+ oxidoreductase, EC 1.6.6.-, 1.7.1.15, 1.7.1.4
   3 NADH + 5 H+ + Nitrite → 2 H2O + 3 NAD + NH3  (cytosol)
   Genes: OSC7112_RS28260 and OSC7112_RS11885 and OSC7112_RS11890

4. Nitrite reductase (NAD(P)H), EC 1.7.1.4
   3 NADPH + 5 H+ + Nitrite → 2 H2O + 3 NADP + NH3  (cytosol)
   Genes: OSC7112_RS11890 or OSC7112_RS11885

5. Cyanate C-N-lyase, EC 4.2.1.104
   H+ + H2CO3 + Cyanate ⇌ CO2 + Carbamate  (cytosol)
   Genes: OSC7112_RS20260

6. carbamate hydro-lyase, EC 3.5.1.110, 4.2.1.104
   2 H+ + Carbamate ⇌ CO2 + NH3  (cytosol)
   Genes: OSC7112_RS20260

Genes: OSC7112_RS28260, OSC7112_RS11885, OSC7112_RS11890, OSC7112_RS20260, OSC7112_RS19385, OSC7112_RS10495, OSC7112_RS10220, OSC7112_RS28285